A KEGG organism pathway
Organism: Hyphobacterium sp. CCMP332 (Prokaryotes > Bacteria > Alphaproteobacteria > Hyphobacterium)
Genes are placed on KEGG's reference pathway by orthology. The organism may not use every step.

Reaction sequence 1
1) Propanoyl-CoA => (S)-Methylmalonyl-CoA. ATP + Propanoyl-CoA + HCO3- <=> ADP + Orthophosphate + (S)-Methylmalonyl-CoA (R01859, EC 6.4.1.3). Catalysed by propionyl-CoA carboxylase alpha subunit: HXX25_06070; propionyl-CoA carboxylase beta subunit: HXX25_06100.
2) (S)-Methylmalonyl-CoA <=> (R)-Methylmalonyl-CoA. (R)-Methylmalonyl-CoA <=> (S)-Methylmalonyl-CoA (R02765, EC 5.1.99.1). Catalysed by methylmalonyl-CoA/ethylmalonyl-CoA epimerase: mce (HXX25_04420).
3) (R)-Methylmalonyl-CoA <=> Succinyl-CoA (R00833, EC 5.4.99.2). Catalysed by methylmalonyl-CoA mutase: scpA (HXX25_03430), HXX25_03435.

Further reactions
  Propenoyl-CoA <=> 3-Hydroxypropionyl-CoA. 3-Hydroxypropionyl-CoA <=> Propenoyl-CoA + H2O (R03045, EC 4.2.1.17). Catalysed by enoyl-CoA hydratase: HXX25_11035; 3-hydroxyacyl-CoA dehydrogenase / enoyl-CoA hydratase / 3-hydroxybutyryl-CoA epimerase: HXX25_08520.
  3-Oxopropanoate => Acetyl-CoA. 3-Oxopropanoate + CoA + NAD+ <=> Acetyl-CoA + CO2 + NADH + H+ (R00705, EC 1.2.1.18, 1.2.1.27). Catalysed by malonate-semialdehyde dehydrogenase (acetylating) / methylmalonate-semialdehyde dehydrogenase: HXX25_12680.
  3-Oxopropanoate => Acetyl-CoA. 3-Oxopropanoate + CoA + NADP+ <=> Acetyl-CoA + CO2 + NADPH + H+ (R00706, EC 1.2.1.18). Catalysed by malonate-semialdehyde dehydrogenase (acetylating) / methylmalonate-semialdehyde dehydrogenase: HXX25_12680.
  Propanoyl-CoA <=> Propionyladenylate. Propionyladenylate + CoA <=> AMP + Propanoyl-CoA (R00926, EC 6.2.1.1). Catalysed by acetyl-CoA synthetase: acs (HXX25_11710).
  Propionyladenylate <=> Propanoate. ATP + Propanoate <=> Diphosphate + Propionyladenylate (R01354, EC 6.2.1.1). Catalysed by acetyl-CoA synthetase: acs.
  Thiamin diphosphate + 2-Oxobutanoate => 2-(alpha-Hydroxypropyl)thiamine diphosphate. 2-Oxobutanoate + Thiamin diphosphate <=> 2-(alpha-Hydroxypropyl)thiamine diphosphate + CO2 (R10996, EC 1.2.4.4). Catalysed by 2-oxoisovalerate dehydrogenase E1 component subunit alpha: HXX25_01445; 2-oxoisovalerate dehydrogenase E1 component subunit beta: HXX25_01450.
  2-(alpha-Hydroxypropyl)thiamine diphosphate + Enzyme N6-(lipoyl)lysine <=> Enzyme N6-(S-propyldihydrolipoyl)lysine + Thiamin diphosphate (R10997, EC 1.2.4.4). Catalysed by 2-oxoisovalerate dehydrogenase E1 component subunit alpha: HXX25_01445; 2-oxoisovalerate dehydrogenase E1 component subunit beta: HXX25_01450.
  Enzyme N6-(S-propyldihydrolipoyl)lysine => Enzyme N6-(dihydrolipoyl)lysine + Propanoyl-CoA. Propanoyl-CoA + Enzyme N6-(dihydrolipoyl)lysine <=> CoA + Enzyme N6-(S-propyldihydrolipoyl)lysine (R10998, EC 2.3.1.168). Catalysed by 2-oxoisovalerate dehydrogenase E2 component (dihydrolipoyl transacylase): HXX25_01455.
  Enzyme N6-(dihydrolipoyl)lysine => Enzyme N6-(lipoyl)lysine. Enzyme N6-(dihydrolipoyl)lysine + NAD+ <=> Enzyme N6-(lipoyl)lysine + NADH + H+ (R07618, EC 1.8.1.4). Catalysed by dihydrolipoyl dehydrogenase: lpdA (HXX25_01480), lpdA (HXX25_04675), lpdA (HXX25_12830).
  Acetyl-CoA => Malonyl-CoA. ATP + Acetyl-CoA + HCO3- <=> ADP + Orthophosphate + Malonyl-CoA (R00742, EC 6.4.1.2). Catalysed by acetyl-CoA carboxylase, biotin carboxylase subunit: accC (HXX25_04005); acetyl-CoA carboxylase carboxyl transferase subunit alpha: HXX25_01105; acetyl-CoA carboxylase carboxyl transferase subunit beta: HXX25_12620; acetyl-CoA carboxylase biotin carboxyl carrier protein: accB (HXX25_04010).
  (S)-Methylmalonate semialdehyde => Propanoyl-CoA. (S)-Methylmalonate semialdehyde + CoA + NAD+ <=> Propanoyl-CoA + CO2 + NADH + H+ (R00935, EC 1.2.1.27). Catalysed by malonate-semialdehyde dehydrogenase (acetylating) / methylmalonate-semialdehyde dehydrogenase: HXX25_12680.
  Methylglyoxal => Hydroxyacetone. Methylglyoxal + NADH + H+ <=> Hydroxyacetone + NAD+ (R10718, EC 1.1.1.-). Catalysed by methylglyoxal reductase: HXX25_03020.

Compounds on the reference map, across all species
Acetyl-CoA; Succinate; Thiamin diphosphate; Malonyl-CoA; Succinyl-CoA; beta-Alanine; Propanoyl-CoA; 2-Oxobutanoate; Glycerone phosphate; Propanoate; (S)-Lactate; 3-Oxopropanoate; (S)-Lactaldehyde; Propanal; Acrylic acid; Methylglyoxal; Propane-1,2-diol; (S)-Methylmalonyl-CoA; Propynoate; Lactoyl-CoA; Propenoyl-CoA; 3-Hydroxypropanoate; (R)-Methylmalonyl-CoA; Methylmalonate; 2-Methylcitrate; beta-Alanyl-CoA; Propanoyl phosphate; (Z)-But-2-ene-1,2,3-tricarboxylate; (2S,3R)-3-Hydroxybutane-1,2,3-tricarboxylate; Hydroxyacetone; 3-Hydroxypropionyl-CoA; Propane-1-ol; Propionyladenylate; 2-Hydroxybutanoic acid; 3-Oxopropionyl-CoA; (S)-Methylmalonate semialdehyde; Enzyme N6-(lipoyl)lysine; Enzyme N6-(dihydrolipoyl)lysine; 2-(alpha-Hydroxypropyl)thiamine diphosphate; Enzyme N6-(S-propyldihydrolipoyl)lysine; 2-Methyl-trans-aconitate

This pathway is Propanoate metabolism - Hyphobacterium sp. CCMP332.
KEGG pathway hyt00640
Class: Metabolism > Carbohydrate metabolism

Modules complete in this genome
  Propanoyl-CoA metabolism, propanoyl-CoA => succinyl-CoA (M00741)

Related pathways
  Glycolysis / Gluconeogenesis; Citrate cycle (TCA cycle); Glycine, serine and threonine metabolism; Cysteine and methionine metabolism; Valine, leucine and isoleucine degradation; beta-Alanine metabolism; Pyruvate metabolism; Pantothenate and CoA biosynthesis
